# Glycerophospholipid metabolism - Brasilonema octagenarum
KEGG pathway box00564
Organism: Brasilonema octagenarum (Prokaryotes > Bacteria > Cyanobacteriota > Brasilonema)
Projected from a reference pathway through KEGG orthologs, so not all of it need apply to this organism.
Only part of this genome's gene assignments is listed here.
Class: Metabolism > Lipid metabolism

## Reactions
  sn-Glycerol 3-phosphate <=> Glycerone phosphate. sn-Glycerol 3-phosphate + NAD+ <=> Glycerone phosphate + NADH + H+ (R00842, EC 1.1.1.94). Catalysed by glycerol-3-phosphate dehydrogenase (NAD(P)+): DP113_13680.
  sn-Glycerol 3-phosphate <=> Glycerone phosphate. sn-Glycerol 3-phosphate + NADP+ <=> Glycerone phosphate + NADPH + H+ (R00844, EC 1.1.1.94). Catalysed by glycerol-3-phosphate dehydrogenase (NAD(P)+): DP113_13680.
  sn-Glycerol 3-phosphate => 1-Acyl-sn-glycerol 3-phosphate. Acyl phosphate + sn-Glycerol 3-phosphate <=> 1-Acyl-sn-glycerol 3-phosphate + Orthophosphate (R12241, EC 2.3.1.275). Catalysed by acyl phosphate:glycerol-3-phosphate acyltransferase: plsY (DP113_03330).
  CDP-diacylglycerol => Phosphatidylglycerophosphate. CDP-diacylglycerol + sn-Glycerol 3-phosphate <=> CMP + Phosphatidylglycerophosphate (R01801, EC 2.7.8.5). Catalysed by CDP-diacylglycerol---glycerol-3-phosphate 3-phosphatidyltransferase: pgsA (DP113_15550).
